One subsystem of pAo_NRRL_2217 (panAsp-GEM), a genome-scale metabolic model of Aspergillus oryzae: 16 reactions and 17 genes.

1. Glutamyl-tRNA reductase, EC 1.2.1.70
   L-glutamyl-tRNA(Glu) + NADPH -> (S)-4-amino-5-oxopentanoic acid + transfer RNA + NADP(+)  (cytoplasm)

2. Glutamate-1-semialdehyde 2,1-aminomutase, EC 5.4.3.8
   (S)-4-amino-5-oxopentanoic acid -> 5-aminolevulinate  (cytoplasm)
   Genes: cluster_928

3. Porphobilinogen synthase, EC 4.2.1.24
   2 5-aminolevulinate -> 2 H2O + porphobilinogen  (cytoplasm)
   Genes: cluster_11307

4. Hydroxymethylbilane synthase, EC 2.5.1.61
   H2O + 4 porphobilinogen -> hydroxymethylbilane + 4 NH3  (cytoplasm)
   Genes: cluster_11772 or cluster_12331

5. Uroporphyrinogen-III synthase, EC 4.2.1.75
   hydroxymethylbilane -> H2O + uroporphyrinogen III  (cytoplasm)
   Genes: cluster_12386

6. Uroporphyrinogen decarboxylase, EC 4.1.1.37
   uroporphyrinogen III -> 4 CO2 + coproporphyrinogen III  (cytoplasm)
   Genes: cluster_11329

7. Uroporphyrin-III C-methyltransferase, EC 2.1.1.107
   S-adenosyl-L-methionine + uroporphyrinogen III -> precorrins + S-adenosyl-L-homocysteine  (cytoplasm)
   Genes: cluster_6744

8. Precorrin-2 dehydrogenase, EC 1.3.1.76
   NAD(+) + precorrins -> NADH + sirohydrochlorin  (cytoplasm)
   Genes: cluster_15499

9. Precorrin-2 dehydrogenase, EC 4.99.1.4
   sirohydrochlorin -> siroheme  (cytoplasm)
   Genes: cluster_15499

10. 5-aminolevulinic acid synthase, EC 2.3.1.37
   glycine + succinyl-CoA -> 5-aminolevulinate + CO2 + coenzyme A  (mitochondrion)
   Genes: cluster_5368

11. Coproporphyrinogen III oxidase, EC 1.3.3.3
   coproporphyrinogen III [mitochondrion] + oxygen [mitochondrion] -> protoporphyrinogen [cytoplasm] + 2 CO2 [mitochondrion] + 2 H2O [mitochondrion]
   Genes: cluster_7040

12. Protoporphyrinogen oxidase, EC 1.3.3.4
   protoporphyrinogen [cytoplasm] + oxygen [mitochondrion] -> H2O [mitochondrion] + protoporphyrin [mitochondrion]
   Genes: cluster_1990 or cluster_7220

13. Ferrochelatase, EC 4.99.1.1
   protoporphyrin -> heme b  (mitochondrion)
   Genes: cluster_418

14. Heme A farnesyltransferase, EC 2.5.1.-
   heme b -> heme o  (mitochondrion)
   Genes: cluster_7639

15. cytochrome oxidase assembly factor COX15
   heme o -> heme a  (mitochondrion)
   Genes: cluster_8138

16. Cytochrome c1 heme lyase, EC 4.4.1.17
   apocytochrome C + heme b -> cytochrome c  (mitochondrion)
   Genes: cluster_13846 or cluster_1827

Genes: cluster_928, cluster_5368, cluster_11307, cluster_11772, cluster_12331, cluster_12386, cluster_11329, cluster_7040, cluster_1990, cluster_7220, cluster_418, cluster_7639, cluster_8138, cluster_13846, cluster_1827, cluster_6744, cluster_15499

Subsystem: Porphyrin and Chrophyll metabolism